Gut microbiome atlas model msp_0130: Biotin metabolism
Organism: Candidatus Gastranaerophilales bacterium x14 (metagenomic species pangenome msp_0130)
5 reactions.
The model file names no subsystems; reactions are grouped by the subsystem or pathway that their identifiers have in BiGG, VMH, KEGG or MetaCyc, so a group may be only a fragment of its pathway.

- PPi + Biotinyl-5-AMP → ATP + H+ + BIOT in the cytosol. Biotin:CoA ligase (AMP-forming) (EC 6.2.1.11, 6.3.4.9, 6.3.4.10, 6.3.4.11, 6.3.4.15), no gene assigned.
- ATP + CO2 + 7-8-Diaminononanoate → ADP + Phosphate + 3 H+ + Dethiobiotin in the cytosol. 7,8-Diaminononanoate:carbon-dioxide cyclo-ligase (EC 6.3.3.3), no gene assigned.
- L-Alanine + H+ + Pimeloyl-CoA → CoA + CO2 + 8-Amino-7-oxononanoate in the cytosol. 6-Carboxyhexanoyl-CoA:L-alanine C-carboxyhexanoyltransferase (EC 2.3.1.47), no gene assigned.
- 7-8-Diaminononanoate + S-Adenosyl-4-methylthio-2-oxobutanoate → S-Adenosyl-L-methionine + 8-Amino-7-oxononanoate in the cytosol. S-Adenosyl-L-methionine:8-amino-7-oxononanoate aminotransferase (EC 2.6.1.62), no gene assigned.
- Biotinyl-5-AMP + Apo-[carboxylase] → AMP + Holo-[carboxylase] in the cytosol. Biotinyl-5'-AMP:apo-[carboxylase] ligase (AMP-forming) (EC 6.3.4.9, 6.3.4.10, 6.3.4.11, 6.3.4.15), no gene assigned.